UMP biosynthesis via salvage pathway in Apibacter mensalis

Class: Pyrimidine metabolism. Proteins placed by automatic annotation (unreviewed entries).

Sub-pathway: UMP from uridine
Step 1 of 1: uridine/cytidine kinase (EC 2.7.1.48). Genes: Ga0061079_10967 (A0A0X3ARD7)
  cytidine + ATP = CMP + ADP + H(+) [RHEA:24674]
  uridine + ATP = UMP + ADP + H(+) [RHEA:16825]
